Osteoblast differentiation and related diseases
Mus musculus pathway, WikiPathways WP4787
This pathway was inferred from Homo sapiens pathway WP4787.gpml (WP4787_r137909) with a 97.0% conversion rate.
Classified as: Robinow syndrome; Adams-Oliver syndrome; brachydactyly type A1; osteogenesis imperfecta; syndactyly type 1; osteoblast; bone disease pathway; osteocyte; campomelic dysplasia; autosomal dominant Robinow syndrome 1; brachydactyly; split hand-foot malformation 6; polydactyly; cleidocranial dysplasia; acrocapitofemoral dysplasia; chondrocyte; Pallister-Hall syndrome; bone disease

Taken from:
Building stronger bones: molecular regulation of the osteoblast lineage by Fanxin Long.
Osteoblast differentiation at a glance, Arkady Rutkovskiy, Kåre-Olav Stensløkken, Ingvar Jarle Vaage.
Development of the endochondral skeleton by Fanxin Long, David Ornitz.

Mesenchymal stem cells can give rise to 4 lineages by expressing corresponding transcriptional regulators: PPARg for adipogenic, MyoD for myogenic, Runx2 for osteoblastic, and Sox9 for chondrocytic lineages. In intramembranous ossification (osteogenesis in the scull and clavicles), preosteoblasts stem directly from mesenchymal stem cells, while in endochondral (osteogenesis of the axial skeleton and the limbs) a common osteo-chondro progenitor gives rise to both cell types.

Extracellular signals regulating osteoblast differentiation: Model is based on studies of the mouse limb skeleton. Osteoblasts differentiate from mesenchymal progenitors (MP) through distinct developmental stages marked by expression of key transcription factors including SOX9, RUNX2, and OSX. Mature osteoblasts (OB) can further differentiate to osteocytes (OCY) or bone lining cells (not depicted) or undergo apoptosis (not depicted).

Indian hedgehog (IHH) signaling is required for osteoblast differentiation during endochondral bone development. IHH binding to the receptor Patched homolog 1 (PTCH1) activates signaling through Smoothened (SMO), thereby inhibiting the generation of the proteolytically cleaved GLI3 repressor (GLI3R) and promoting the generation of the full-length GLI2 activator (GLI2A). Whereas derepression of GLI3R is sufficient to generate RUNX2+ cells, both derepression of GLI3R and activation of GLI2A are necessary for progression to the RUNX2+OSX+ stage. NOTCH signaling inhibits osteoblast differentiation. Following binding to their ligands, Jagged (JAG) or Delta-like (DLL), Notch receptors are proteolytically cleaved by the g-secretase complex, leading to release of the Notch intracellular domain (NICD) from the plasma membrane. NICD interacts with RBPJk and together they activate downstream target genes, including HES (Hairy and Enhancer of Split) and HEY (HES-related with YRPW motif) family transcription factors, ultimately leading to inhibition of osteoblast differentiation, seemingly at a stage before OSX activation.

WNT signaling promotes osteoblast differentiation. During b-catenin-dependent WNT signaling, b-catenin is stabilized following binding of WNT to its receptors Frizzled (FZD) and lipoprotein receptor-related protein 5 (LRP5) or LRP6, leading to the transcription of b-catenin target genes and ultimately stimulating progression from the RUNX2+ stage to the RUNX2+OSX+ stage, and from RUNX2+OSX+ cells to mature osteoblasts. WNTcan also signal independently of LRP5/6 and b-catenin through protein kinase Cd (PKCd), promoting progression to the RUNX2+OSX+ stage through an unknown mechanism.

Bone morphogenetic protein (BMP) signaling stimulates osteoblast differentiation and function. Binding of BMP2 or BMP4 to their receptors results in phosphorylation of SMAD1, SMAD5, or SMAD8. These can then form a complex with their partner, SMAD4, and enter the nucleus to regulate gene expression, ultimately promoting the transition to RUNX2+OSX+ cells and enhancing the function of mature osteoblasts; however, a direct role for SMAD signaling in osteoblast differentiation remains to be shown.

Fibroblast growth factor (FGF) signaling has diverse roles in osteoblast lineage cells. FGFs function by binding to cell surface Tyr kinase FGF receptors (FGFR1–FGFR4 in humans and mice), leading to the activation of multiple signaling modules. FGF signaling regulates preosteoblast proliferation and osteoblast differentiation, as well as the function of mature osteoblasts. However, the precise stages at which FGFs regulate proliferation and differentiation, and the intracellular signaling cascades responsible for each function, remain to be elucidated. BMPR, BMP receptor; MAPK, mitogen-activated protein kinase; PI3K, phosphoinositide 3-kinase; STAT1, signal transducer and activator of transcription 1.

Linked with a dotted arrow to the GeneProduct nodes are diseases caused by mutation in the respective gene.

Protein phosphorylation sites were added based on information from PhosphoSitePlus (R), www.phosphosite.org.

Steps of the pathway (the order is not curated; it follows the arrows of the diagram):
1. (Wnt16, Wnt3a, Wnt7a, Wnt10b, Wnt6, Wnt9b, Wnt11, Wnt7b, Wnt10a, Wnt2b, Wnt5b, Wnt8a, Wnt1, Wnt5a, Wnt9a, Wnt3, Wnt4, Wnt2, Wnt8b) binds (Lrp5, Lrp6, Fzd9, Fzd6, Fzd7, Fzd4, Fzd1, Fzd8, Fzd10, Fzd2, Fzd3, Fzd5)
2. (Lrp5, Lrp6, Fzd9, Fzd6, Fzd7, Fzd4, Fzd1, Fzd8, Fzd10, Fzd2, Fzd3, Fzd5) is converted to Ctnnb1
3. Wnt3 leads to Tetraamelia syndrome 1 (dashed line)
4. (Dll1, Jag1, Jag2, Dll3, Dll4) binds (Notch1, Notch2, Notch3, NOTCH4)
5. (Notch1, Notch2, Notch3, NOTCH4) is converted to (Hes2, Hes3, Hey1, Hes6, Hey2) (catalysed by Rbpj)
6. (Wnt16, Wnt3a, Wnt7a, Wnt10b, Wnt6, Wnt9b, Wnt11, Wnt7b, Wnt10a, Wnt2b, Wnt8a, Wnt1, Wnt5a, Wnt9a, Wnt3, Wnt4, Wnt2, Wnt8b, Wnt5b) binds (Fzd9, Fzd6, Fzd7, Fzd4, Fzd1, Fzd8, Fzd10, Fzd2, Fzd3, Fzd5)
7. (Fzd9, Fzd6, Fzd7, Fzd4, Fzd1, Fzd8, Fzd10, Fzd2, Fzd3, Fzd5) is converted to Prkcd
8. Wnt5a leads to Robinow syndrome, autosomal dominant 1 (dashed line)
9. Wnt6 leads to Acropectorovertebral dysplasia (dashed line)
10. (Fgf1, Fgf10, Fgf6, Fgf2, Fgf4, Fgf3, Fgf7, Fgf8, Fgf9, Fgf5, Fgf18) binds (Fgfr1, Fgfr3, Fgfr2, Fgfr4)
11. (Fgfr1, Fgfr3, Fgfr2, Fgfr4) stimulates Osteoblast (catalysed by (Stat1, Prkci, Prkdc, Pik3c2a, Pik3r6, Prkce, Pik3r3, Pik3r4, Pik3r5, Prkch, Prkcg, Pik3c3, Prkcz, Pik3cb, Pik3ca, Prkca, Prkcb, Prkcd, Pik3cd, Prkcq, Pik3c2b, Pik3c2g, Pik3cg, Pik3r2, Prkd1, Pik3r1, Mapk9, Mapk3, Mapk13, Mapk6, Mapk10, Mapk4, Mapk1, Mapk8, Mapk11, Mapk12, Mapk7, Mapk14))
12. Osteoblast is converted to Axial skeleton, extremities
13. Osteoblast is converted to Osteocyte
14. Wnt1 leads to Osteogenesis imperfecta, type XV (dashed line)
15. Wnt7a leads to Fibular aplasia or hypoplasia, femoral bowing and poly-, syn-, and oligodactyly; Ulna And fibula, absence of, with severe limb deficiency (dashed line)
16. Dll3 leads to Spondylocostal dysostosis 1, autosomal recessive (dashed line)
17. Fgf9 leads to Multiple synostoses syndrome 3 (dashed line)
18. Dll4 leads to Adams-Oliver syndrome 6 (dashed line)
19. Wnt10b leads to Split-hand/foot malformation 6 (dashed line)
20. Wnt7a leads to Fibular aplasia or hypoplasia, femoral bowing and poly-, syn-, and oligodactyly; Ulna and fibula, absence of, with severe limb deficiency (dashed line)
21. Bmp4 binds (Bmpr1a, Bmpr1b, Bmpr2)
22. Bmp2 leads to Brachydactyly, type A2 (dashed line)
23. Bmp2 binds (Bmpr1a, Bmpr1b, Bmpr2)
24. Ihh leads to Acrocapitofemoral dysplasia; Chromosome 2q35 duplication syndrome; Brachydactyly, type A1 (dashed line)
25. Ihh binds Ptch1
26. Ptch1 modifies Smo
27. Smo inhibits Gli3
28. Smo is converted to Gli2
29. Gli3 leads to Pallister-Hall syndrome; Polydactyly, preaxial IV; Greig cephalopolysyndactyly syndrome (dashed line)
30. Fgfr1 leads to Pfeiffer syndrome; Osteoglophonic dysplasia; Hartsfield syndrome (dashed line)
31. Lrp5 leads to Osteoporosis; Endosteal hyperostosis, autosomal dominant; Osteoporosis-pseudoglioma syndrome (dashed line)
32. Notch1 leads to Adams-Oliver syndrome 5 (dashed line)
33. Fgfr2 leads to Pfeiffer syndrome; Apert Syndrome; Lacrimoauriculodentodigital syndrome; Beare-Stevenson cutis gyrata syndrome; Crouzon syndrome; Bent bone dysplasia syndrome (dashed line)
34. Bmpr1b leads to Acromesomelic dysplasia, demirhan type; Brachydactyly, type A2 (dashed line)
35. Notch2 leads to Hajdu-Cheney syndrome (dashed line)
36. Fgfr3 leads to Crouzon syndrome with acanthosis nigricans; Achondroplasia, severe, with developmental delay and acanthosis nigricans; Thanatophoric dysplasia, type I; Hypochondroplasia; Muenke syndrome; Achondroplasia; Camptodactyly, tall stature, and hearing loss syndrome; Thanatophoric dysplasia, type II (dashed line)
37. Fzd2 leads to Omodysplasia 2 (dashed line)
38. Pik3ca leads to Congenital lipomatous overgrowth, vascular malformations, and epidermal nevi (dashed line)
39. Smad1 is converted to Smad1 {P at Ser465, P at Ser463} (catalysed by (Bmpr1a, Bmpr1b, Bmpr2))
40. Smad1 {P at Ser465, P at Ser463} is converted to Smad4:Smad1 {P at Ser465, P at Ser463} complex
41. Smad5 is converted to Smad5 {P at Ser463, P at Ser465} (catalysed by (Bmpr1a, Bmpr1b, Bmpr2))
42. Smad5 {P at Ser463, P at Ser465} is converted to Smad4:Smad5 {P at Ser463, P at Ser465} complex
43. SMAD9 is converted to SMAD9 {P at Ser465, P at Ser467} (catalysed by (Bmpr1a, Bmpr1b, Bmpr2))
44. SMAD9 {P at Ser465, P at Ser467} is converted to Smad4:SMAD9 {P at Ser467, P at Ser465} complex
45. Rbpj leads to Adams-Oliver syndrome 3 (dashed line)
46. Smad4 leads to Myhre syndrome (dashed line)
47. Sox9 leads to Campomelic dysplasia (dashed line)
48. Mesenchymal progenitor / Mesenchymal stem cell is converted to Myogenic lineage (catalysed by Myod1)
49. Mesenchymal progenitor / Mesenchymal stem cell leads to Osteo-chondro progenitor (catalysed by Sox9)
50. Mesenchymal progenitor / Mesenchymal stem cell leads to Preosteoblast (catalysed by Runx2)
51. Mesenchymal progenitor / Mesenchymal stem cell is converted to Adipogenic lineage (catalysed by Pparg)
52. Osteo-chondro progenitor leads to Perichondral cell
53. Osteo-chondro progenitor leads to Chondroblast
54. Perichondral cell leads to SOX9+ (inhibited by Gli3)
55. SOX9+ leads to RUNX2+ (inhibited by (Hes2, Hes3, Hey1, Hes6, Hey2); stimulated by Gli2)
56. SOX9+ is converted to Chondrocyte
57. RUNX2+ leads to RUNX2+, OSX+ (stimulated by Prkcd, Ctnnb1)
58. RUNX2+ is converted to Chondrocyte (catalysed by Deletion of OSX)
59. RUNX2+, OSX+ leads to Osteoblast (stimulated by (Fgfr1, Fgfr3, Fgfr2, Fgfr4) (itself catalysed by (Stat1, Prkci, Prkdc, Pik3c2a, Pik3r6, Prkce, Pik3r3, Pik3r4, Pik3r5, Prkch, Prkcg, Pik3c3, Prkcz, Pik3cb, Pik3ca, Prkca, Prkcb, Prkcd, Pik3cd, Prkcq, Pik3c2b, Pik3c2g, Pik3cg, Pik3r2, Prkd1, Pik3r1, Mapk9, Mapk3, Mapk13, Mapk6, Mapk10, Mapk4, Mapk1, Mapk8, Mapk11, Mapk12, Mapk7, Mapk14)), Ctnnb1)
60. RUNX2+, OSX+ is converted to Chondrocyte (catalysed by Deletion of beta-catenin gene)
61. Chondrocyte leads to Hypertrophic chondrocyte
62. Chondroblast leads to Chondrocyte
63. Preosteoblast is converted to Osteoblast
64. Osteoblast is converted to Calvarian bones, clavicles
65. Runx2 leads to Metaphyseal dysplasia with maxillary hypoplasia with or without brachydactyly; Cleidocranial dysplasia (dashed line)

Gene products (118): Hes2, Bmpr1a, Ptch1, Gli3, Smo, Dll1, Gli2, Fgfr1, Hes3, Hey1, Jag1, Jag2, Prkcd, Notch1, Rbpj, Bmp4, Bmp2, Ihh, Smad1, Lrp5, Ctnnb1, Myod1, Lrp6, Stat1, Dll3, Dll4, Notch2, Notch3, Notch4, Hes6, Hey2, Bmpr1b, Bmpr2, Smad5, Smad9, Smad4, Fgfr3, Fgfr2, Fgfr4, Pparg, Runx2, Sox9, Fzd9, Fzd6, Fzd7, Fzd4, Fzd1, Fzd8, Fzd10, Fzd2, Fzd3, Fzd5, Wnt16, Wnt3a, Wnt7a, Wnt10b, Wnt6, Wnt9b, Wnt11, Wnt7b, Wnt10a, Wnt2b, Wnt5b, Wnt8a, Wnt1, Wnt5a, Wnt9a, Wnt3, Wnt4, Wnt2, Wnt8b, Prkci, Prkdc, Pik3c2a, Pik3r6, Prkce, Pik3r3, Pik3r4, Pik3r5, Prkch, Prkcg, Pik3c3, Prkcz, Pik3cb, Pik3ca, Prkca, Prkcb, Pik3cd, Prkcq, Pik3c2b, Pik3c2g, Pik3cg, Pik3r2, Prkd1, Pik3r1, Fgf1, Fgf10, Fgf6, Fgf2, Fgf4, Fgf3, Fgf7, Fgf8, Fgf9, Fgf5, Fgf18, Mapk9, Mapk3, Mapk13, Mapk6, Mapk10, Mapk4, Mapk1, Mapk8, Mapk11, Mapk12, Mapk7, Mapk14

Diagram labels: SOX9+ cells are bipotential; Endochondral ossification; Intramembranous
References:
- Rutkovskiy A et al. (2016) Osteoblast Differentiation at a Glance. Med Sci Monit Basic Res. PMID 27667570
- Long F et al. (2013) Development of the endochondral skeleton. Cold Spring Harb Perspect Biol. PMID 23284041
- Hornbeck PV et al. (2015) PhosphoSitePlus, 2014: mutations, PTMs and recalibrations. Nucleic Acids Res. PMID 25514926
- Long F (2011) Building strong bones: molecular regulation of the osteoblast lineage. Nat Rev Mol Cell Biol. PMID 22189423